# RrC993_p1 targets

Organism: Raphanus raphanistrum
Source: PlantRegMap
Method: promoter scan with the factor's binding motif, no further support

Genes with the motif in their promoter (504):
RrC763_p4, RrC8889_p2, RrC297_p1, RrC202_p6, RrC682_p2, RrC6_p4, RrC19457_p2, RrC17138_p1, RrC19842_p1, RrC6749_p1, RrC9502_p1, RrC107_p3, RrC1193_p2, RrC973_p2, RrC1526_p6, RrC5925_p2, RrC701_p8, RrC2871_p2, RrC21131_p1, RrC21897_p1, RrC26967_p1, RrC16090_p2, RrC3998_p3, RrC120_p2, RrC394_p8,
RrC944_p5, RrC7634_p1, RrC17771_p1, RrC3341_p8, RrC41767_p1, RrC1233_p8, RrC34865_p1, RrC8014_p1, RrC2021_p3, RrC101_p4, RrC1078_p3, RrC612_p8, RrC8708_p1, RrC1516_p3, RrC15650_p1, RrC58_p6, RrC9715_p3, RrC507_p2, RrC149_p3, RrC1913_p4, RrC4114_p1, RrC686_p8, RrC933_p2, RrC4905_p4, RrC316_p3,
RrC14131_p1, RrC7728_p1, RrC755_p4, RrC7102_p1, RrC8437_p1, RrC641_p4, RrC35566_p1, RrC6933_p3, RrC1358_p3, RrC326_p3, RrC38685_p1, RrC1504_p1, RrC6925_p1, RrC17001_p1, RrC10127_p3, RrC8469_p1, RrC2115_p2, RrC19826_p1, RrC10749_p1, RrC12317_p2, RrC8649_p2, RrC13745_p1, RrC24677_p2, RrC22087_p1, RrC12540_p1,
RrC2408_p2, RrC14_p5, RrC3527_p1, RrC23477_p1, RrC36567_p1, RrC958_p6, RrC1174_p6, RrC17950_p1, RrC14541_p1, RrC1537_p4, RrC4885_p3, RrC2929_p3, RrC653_p5, RrC5861_p2, RrC1244_p3, RrC11109_p2, RrC10885_p1, RrC4195_p5, RrC25342_p1, RrC13791_p1, RrC1558_p1, RrC4845_p1, RrC418_p2, RrC780_p4, RrC5161_p1,
RrC3182_p1, RrC8608_p1, RrC9633_p2, RrC19034_p1, RrC1653_p1, RrC14191_p2, RrC10004_p1, RrC6118_p1, RrC10753_p2, RrC5154_p3, RrC20541_p1, RrC544_p7, RrC6794_p1, RrC6483_p1, RrC1891_p4, RrC275_p1, RrC2479_p2, RrC7902_p1, RrC363_p3, RrC15328_p1, RrC5785_p1, RrC6145_p2, RrC4617_p1, RrC11944_p1, RrC2470_p1,
RrC12884_p1, RrC22124_p1, RrC4862_p3, RrC11652_p1, RrC12744_p1, RrC1755_p5, RrC1130_p2, RrC15819_p1, RrC11732_p1, RrC3839_p5, RrC129_p2, RrC17229_p1, RrC1_p27, RrC17599_p1, RrC27749_p1, RrC488_p4, RrC8057_p2, RrC20306_p1, RrC41760_p1, RrC2360_p3, RrC140_p8, RrC497_p5, RrC28038_p1, RrC1688_p1, RrC2241_p1,
RrC8002_p2, RrC808_p1, RrC13758_p1, RrC30180_p1, RrC156_p14, RrC1828_p1, RrC2733_p2, RrC1742_p6, RrC1257_p3, RrC17571_p1, RrC32_p11, RrC1821_p3, RrC14_p2, RrC527_p4, RrC8670_p1, RrC1233_p5, RrC27150_p1, RrC205_p9, RrC3590_p2, RrC6494_p2, RrC5021_p2, RrC11519_p3, RrC16238_p1, RrC47572_p1, RrC2804_p6,
RrC7037_p2, RrC3747_p4, RrC16523_p1, RrC16927_p1, RrC10016_p1, RrC9293_p2, RrC517_p2, RrC595_p5, RrC4061_p3, RrC127_p1, RrC16406_p1, RrC980_p1, RrC20960_p1, RrC1706_p4, RrC16090_p1, RrC1141_p3, RrC14013_p2, RrC24314_p1, RrC13821_p1, RrC2115_p1, RrC1634_p5, RrC28152_p1, RrC1461_p4, RrC1821_p2, RrC15026_p1,
RrC832_p4, RrC27312_p1, RrC1993_p1, RrC1008_p5, RrC1993_p2, RrC6025_p1, RrC21908_p1, RrC7568_p3, RrC1062_p1, RrC440_p3, RrC921_p4, RrC937_p9, RrC7879_p1, RrC17714_p2, RrC10457_p1, RrC1837_p3, RrC507_p1, RrC1976_p2, RrC6746_p1, RrC10473_p2, RrC10371_p1, RrC11463_p2, RrC5734_p3, RrC772_p2, RrC14461_p2,
RrC1350_p1, RrC1938_p5, RrC764_p3, RrC26138_p1, RrC9971_p1, RrC4574_p4, RrC115_p6, RrC21364_p1, RrC4349_p1, RrC5034_p1, RrC8112_p1, RrC3171_p5, RrC27282_p1, RrC5297_p3, RrC1461_p2, RrC2272_p1, RrC10684_p2, RrC562_p5, RrC2710_p2, RrC18343_p2, RrC441_p5, RrC60_p11, RrC137_p8, RrC1556_p1, RrC7603_p1,
RrC1066_p5, RrC18787_p1, RrC3505_p3, RrC2668_p3, RrC1286_p2, RrC6449_p1, RrC16696_p1, RrC6013_p2, RrC4428_p1, RrC6344_p2, RrC5431_p1, RrC4732_p1, RrC22257_p1, RrC3087_p3, RrC29074_p1, RrC4882_p1, RrC32992_p1, RrC9857_p1, RrC7870_p1, RrC5181_p1, RrC5752_p2, RrC4039_p2, RrC205_p10, RrC12026_p1, RrC2534_p1,
RrC4063_p4, RrC3393_p4, RrC3436_p1, RrC3612_p2, RrC684_p6, RrC5254_p2, RrC1930_p5, RrC1165_p6, RrC11202_p2, RrC390_p7, RrC16845_p1, RrC16657_p1, RrC18662_p1, RrC1795_p1, RrC8229_p3, RrC13648_p1, RrC17801_p1, RrC1099_p5, RrC15828_p2, RrC7745_p2, RrC5614_p2, RrC5775_p2, RrC2311_p3, RrC12922_p1, RrC906_p2,
RrC10679_p1, RrC26051_p1, RrC4675_p1, RrC6340_p3, RrC9550_p1, RrC17844_p1, RrC5065_p2, RrC13382_p1, RrC18695_p1, RrC4350_p1, RrC29511_p1, RrC17082_p2, RrC12780_p2, RrC2_p9, RrC2135_p1, RrC2117_p7, RrC206_p3, RrC5157_p1, RrC1516_p8, RrC2260_p3, RrC1430_p2, RrC3804_p5, RrC3288_p3, RrC110_p4, RrC8293_p1,
RrC9212_p1, RrC3816_p3, RrC5797_p2, RrC8406_p2, RrC3367_p1, RrC814_p7, RrC9293_p1, RrC12400_p1, RrC17511_p1, RrC2846_p3, RrC1589_p4, RrC15168_p1, RrC4135_p2, RrC335_p2, RrC299_p11, RrC22169_p1, RrC3703_p1, RrC19653_p1, RrC1244_p4, RrC8652_p4, RrC92_p7, RrC12510_p2, RrC4207_p1, RrC3905_p3, RrC4208_p1,
RrC3662_p2, RrC3944_p2, RrC45854_p1, RrC5377_p1, RrC1754_p3, RrC441_p3, RrC9145_p1, RrC4_p23, RrC18977_p1, RrC4_p24, RrC4703_p1, RrC5225_p1, RrC5563_p3, RrC22286_p1, RrC319_p3, RrC2758_p1, RrC6267_p2, RrC224_p4, RrC5116_p1, RrC4117_p2, RrC586_p1, RrC763_p5, RrC3601_p2, RrC467_p3, RrC2018_p4,
RrC8564_p1, RrC4733_p2, RrC16127_p1, RrC354_p3, RrC15626_p2, RrC23441_p1, RrC24222_p1, RrC9103_p2, RrC1267_p6, RrC248_p5, RrC17093_p2, RrC21521_p1, RrC2009_p1, RrC4903_p1, RrC36462_p1, RrC13147_p1, RrC26516_p1, RrC3546_p2, RrC20821_p1, RrC1879_p2, RrC5861_p1, RrC11729_p1, RrC6713_p1, RrC936_p8, RrC19481_p1,
RrC9041_p3, RrC6438_p1, RrC152_p1, RrC46008_p1, RrC661_p6, RrC1321_p3, RrC5930_p1, RrC8471_p2, RrC1461_p5, RrC4969_p2, RrC2647_p2, RrC1906_p1, RrC10513_p2, RrC418_p1, RrC5812_p2, RrC1334_p3, RrC80_p5, RrC1546_p1, RrC209_p3, RrC240_p8, RrC14088_p1, RrC494_p8, RrC17093_p1, RrC2947_p2, RrC3050_p3,
RrC1880_p1, RrC1696_p3, RrC6275_p2, RrC580_p7, RrC194_p5, RrC14697_p2, RrC1794_p6, RrC7592_p3, RrC4970_p3, RrC17138_p2, RrC2052_p2, RrC523_p5, RrC1668_p5, RrC1766_p3, RrC2048_p1, RrC65_p8, RrC10958_p1, RrC4632_p2, RrC2079_p1, RrC12493_p2, RrC2045_p3, RrC16162_p1, RrC13969_p2, RrC1103_p3, RrC18580_p1,
RrC721_p4, RrC4552_p1, RrC2647_p3, RrC8877_p2, RrC23650_p1, RrC7238_p2, RrC3505_p5, RrC7520_p1, RrC4150_p2, RrC632_p5, RrC3181_p4, RrC748_p2, RrC6451_p2, RrC6274_p1, RrC2223_p2, RrC215_p2, RrC2260_p4, RrC14029_p1, RrC28768_p1, RrC6564_p2, RrC29205_p1, RrC8_p9, RrC4068_p2, RrC930_p2, RrC428_p1,
RrC812_p3, RrC6713_p2, RrC3743_p1, RrC739_p5, RrC11_p13, RrC3807_p4, RrC4072_p4, RrC5297_p1, RrC17088_p1, RrC11400_p1, RrC1787_p3, RrC344_p10, RrC4663_p5, RrC209_p2, RrC12231_p2, RrC7276_p1, RrC252_p2, RrC12828_p1, RrC733_p3, RrC2105_p2, RrC11067_p2, RrC7604_p2, RrC717_p2, RrC3146_p1, RrC52966_p1,
RrC11519_p2, RrC8831_p1, RrC11988_p1, RrC3253_p4
